# Nucleotide metabolism > pyrimidines > de novo biosynthesis > CTP synthetase

Organism: Aquilegia oxysepala
Source: MapMan bin assignment (PLAZA 5.0)

Genes assigned to this bin (2):
- Aqoxy2G02807
- Aqoxy1G01342

Identifier: 6.2.1.6
Parent bin: Nucleotide metabolism > pyrimidines > de novo biosynthesis
